Organism: Triticum aestivum
Source: MapMan bin assignment (PLAZA 5.0)

Genes assigned to this bin (2):
- LOC123085684 (protein SUPPRESSOR OF QUENCHING 1, chloroplastic)
- LOC123097659 (protein SUPPRESSOR OF QUENCHING 1, chloroplastic)

MapMan bin: Photosynthesis > photophosphorylation > photosystem II > photosynthetic acclimation > non-photochemical quenching (NPQ) > qH-type antenna quenching > NPQ-regulatory protein (SOQ1)
Identifier: 1.1.1.5.3.2.2
Parent bin: Photosynthesis > photophosphorylation > photosystem II > photosynthetic acclimation > non-photochemical quenching (NPQ) > qH-type antenna quenching
